Organism: Mimulus guttatus
Source: MguttatusCyc enzyme list, placed on PMN pathways by enzyme name (computationally predicted pathway/genome database)

Steps:
1. 1,2-dihydroxy-5-(methylsulfanyl)pent-1-en-3-one + dioxygen => H+ + 3-(methylsulfanyl)propanoate + formate + carbon monoxide (EC 1.13.11.53)
   enzyme: 1,2-dihydroxy-5-(methylthio)pent-1-en-3-one:oxygen oxidoreductase (formate- and CO-forming), encoded by Migut.G00382

Genes (1): Migut.G00382

This is the pathway 3-methylthiopropanoate biosynthesis

Identifier: PWY-5389
Synonyms: methylthiopropionate biosynthesis
Pathway class: Sulfur-Containing Secondary Compound Biosynthesis
Evidence in the reference record: computational

Summary (from the reference record of this pathway):
General Background 3-Methylthiopropionate is produced by several routes: (i) catabolism of methionine [PMID 479166], (ii) demethylation of dimethylsulfoniopropionate in bacteria [PMID 8899985] or (iii) a shunt route of the methylthiopropionate biosynthesis. In the latter route, represented here, 1,2-dihydroxy-3-keto-5-methylthiopentene is oxidized to formate and 3-methylthioproprionate. The purpose of this shunt route, also known as the off-pathway reaction of methionine salvage, is yet unknown; it has been postulated that it might provide a mechanism for regulating methionine levels in vivo [PMID 11371200]. This Pathway in Plants: In plants, the production of 3-methylthiopropionate remains uncertain. Indeed, this compound is cytotoxic to plant cells and has been reported in leaves of cassava infected by Xanthomonas campestris as a blight-inducing toxin. and is produced by phytopathogens and by soil-organisms for which it is described as an antimicrobial substance that also affects the growth of plant seedlings [PMID 12715879]. Key Notes on the plant Enzymes: The enzyme responsible for the formation of 3-S-methylmercaptopropionate is acireductone dioxygenase. This enzyme has been found in a number of species and has been shown to be involved in the catalysis of two reactions: the Fe2+-dependent conversion of 1,2-dihydroxy-5-(methylthio)pent-1-en-3-one into 2-oxo-4-methylthiobutanoate (EC 1.13.11.53) and the Ni2+-dependent conversion of the same substrate into 3-S-methylmercaptopropionate (EC 1.13.11.54) [PMID 16989860]. This enzyme has been characterized for Klebsiella pneumoniae (see acireductone dioxygenase [Ni(II)-requiring]) and in rice. The latter was shown to catalyze mostly the Fe2+-acireductone dioxygenase step. Indeed, this enzyme appears to have a preference for Fe2+ rather than Ni2+ suggesting it might be involved mostly in the methionine salvage I (bacteria and plants) rather than the shunt pathway producing the cytotoxic compound 3-S-methylthiopropionate [PMID 16297065].
